Non-phosphorylated Entner-Doudoroff pathway in Thalassococcus S3

Genome GCF_004216475.1 (Alphaproteobacteria); 10 of 11 orthologous groups present.

- Gdh, Glucose 1-dehydrogenase (COG1063; EC 1.1.1.47): CFI11_RS00965 (WP_130402178.1, 345 aa), CFI11_RS04830 (WP_130403592.1, 315 aa), CFI11_RS23415 (WP_130410220.1, 313 aa), CFI11_RS23650 (WP_130410188.1, 343 aa)
- Gld, Glucose 1-dehydrogenase (COG2303; EC 1.1.5.9): CFI11_RS16715 (WP_130407955.1, 552 aa), CFI11_RS18620 (WP_130408650.1, 531 aa), CFI11_RS22250 (WP_130409671.1, 441 aa)
- Gnl, Gluconolactonase (COG3386; EC 3.1.1.17): CFI11_RS03320 (WP_130403040.1, 318 aa), CFI11_RS06150 (WP_130404081.1, 323 aa), CFI11_RS06335 (WP_130404149.1, 287 aa), CFI11_RS07815 (WP_130404712.1, 354 aa), CFI11_RS23640 (WP_130410186.1, 306 aa)
- GntF, Gluconate kinase (COG1070; EC 2.7.1.12): CFI11_RS04955 (WP_130403637.1, 483 aa)
- Gad, Gluconate dehydratase (COG4948; EC 4.2.1.39): CFI11_RS04080 (WP_130403319.1, 321 aa), CFI11_RS05670 (WP_130403917.1, 410 aa), CFI11_RS06145 (WP_130404079.1, 360 aa), CFI11_RS16710 (WP_130410056.1, 368 aa), CFI11_RS19910 (WP_130409103.1, 390 aa), CFI11_RS24030 (WP_130410268.1, 363 aa)
- CutA, Glyceraldehyde dehydrogenase large chain (COG1529; EC 1.2.99.8): CFI11_RS01455 (WP_130402358.1, 714 aa), CFI11_RS05215 (WP_130403738.1, 787 aa), CFI11_RS06165 (WP_130404087.1, 825 aa), CFI11_RS07830 (WP_130404718.1, 765 aa), CFI11_RS08630 (WP_130405000.1, 746 aa), CFI11_RS12420 (WP_130406380.1, 911 aa), CFI11_RS15790 (WP_130407621.1, 809 aa), CFI11_RS20895 (WP_130409431.1, 726 aa)
- CutB, Glyceraldehyde dehydrogenase medium chain (COG1319; EC 1.2.99.8): CFI11_RS05220 (WP_130403740.1, 260 aa), CFI11_RS06155 (WP_130404083.1, 288 aa), CFI11_RS12415 (WP_130406378.1, 282 aa), CFI11_RS15800 (WP_130407625.1, 284 aa)
- CutC, Glyceraldehyde dehydrogenase small chain (COG2080; EC 1.2.99.8): CFI11_RS01460 (WP_130402360.1, 153 aa), CFI11_RS05210 (WP_130403736.1, 161 aa), CFI11_RS06160 (WP_130404085.1, 166 aa), CFI11_RS08635 (WP_130405002.1, 154 aa), CFI11_RS12420 (WP_130406380.1, 911 aa), CFI11_RS15795 (WP_130407623.1, 164 aa), CFI11_RS20890 (WP_130409430.1, 154 aa)
- GckA, Glycerate 2-kinase (COG2379; EC 2.7.1.165): CFI11_RS07695 (WP_130404667.1, 368 aa)
- GarK, Glycerate 2-kinase (COG1929; EC 2.7.1.165): CFI11_RS07680 (WP_130404661.1, 386 aa)
Not found in this genome: GntK (COG3265)
